Cornified envelope formation - Vibrio lentus
KEGG pathway vle04382
Organism: Vibrio lentus (Prokaryotes > Bacteria > other Gammaproteobacteria > Vibrio)
The steps and any description are KEGG's general ones. This genome's genes are matched to them by orthology.
Class: Organismal Systems > Development and regeneration

Genes
- ISX51_23630: non-lysosomal glucosylceramidase [K17108; EC 3.2.1.45]
- hutH (ISX51_07720): histidine ammonia-lyase [K01745; EC 4.3.1.3]
- ISX51_10955: aromatic amino acid ammonia-lyase [K01745; EC 4.3.1.3]
